Organism: Amycolatopsis xylanica. Proteins placed by automatic annotation (unreviewed entries).

Sub-pathway: phosphatidylethanolamine from CDP-diacylglycerol
Step 2 of 2: phosphatidylserine decarboxylase (EC 4.1.1.65). Genes: psd (SAMN05421504_102197, A0A1H2YPR0)
  a 1,2-diacyl-sn-glycero-3-phospho-L-serine + H(+) = a 1,2-diacyl-sn-glycero-3-phosphoethanolamine + CO2 [RHEA:20828]

Pathway: phosphatidylethanolamine biosynthesis (phospholipid metabolism) in Amycolatopsis xylanica.
